One subsystem of EMBL GEMs Neptunomonas qingdaonensis CGMCC 1 10971, a genome-scale metabolic model of Neptunomonas qingdaonensis CGMCC 1 10971: 3 reactions.
The model file names no subsystems; reactions are grouped by the subsystem or pathway that their identifiers have in BiGG, VMH, KEGG or MetaCyc, so a group may be only a fragment of its pathway.

reaction | equation | compartment | EC | gene rule | PMID
PLCD | H2O + Phosphatidyl 1D myo inositol => 1,2-Diacyl-sn-glycerol (dihexadecanoyl, n-C16:0) + H+ + 1D-myo-Inositol 1-phosphate | cytosol | - | - | -
PLIPA1E160 | H2O + Phosphatidylethanolamine (dihexadecanoyl, n-C16:0) => 2-Acyl-sn-glycero-3-phosphoethanolamine (n-C16:0) + H+ + Hexadecanoate (n-C16:0) | cytosol | 3.1.1.32 | - | -
PLIPA1E180 | H2O + Phosphatidylethanolamine (dioctadecanoyl, n-C18:0) => 2-Acyl-sn-glycero-3-phosphoethanolamine (n-C18:0) + H+ + Octadecanoate (n-C18:0) | cytosol | 3.1.1.32 | - | -

Subsystem: Fatty Acid Metabolism